Isoleucine, leucine, valine biosynthesis in Tropheryma whipplei Twist

Genome GCF_000007485.1 (Actinomycetota); 7 of 11 orthologous groups present.

- IlvA, Threonine deaminase (COG1171; EC 4.3.1.19): TWT_RS03840 (WP_011102728.1, 427 aa)
  L-threonine = 2-oxobutanoate + NH4(+)
- IlvB, Acetolactate synthase large subunit (COG0028; EC 2.2.1.6): TWT_RS01280 (WP_011102428.1, 581 aa)
  2 pyruvate + H(+) = (2S)-2-acetolactate + CO2
- IlvH, Acetolactate synthase small subunit (COG0440; EC 2.2.1.6): TWT_RS01285 (WP_011096512.1, 80 aa)
  2 pyruvate + H(+) = (2S)-2-acetolactate + CO2
- IlvC, Ketol-acid reductoisomerase (COG0059; EC 1.1.1.86): TWT_RS01290 (WP_011102430.1, 333 aa)
  (1) (2R)-2,3-dihydroxy-3-methylbutanoate + NADP(+) = (2S)-2-acetolactate + NADPH + H(+). (2) (2R,3R)-2,3-dihydroxy-3-methylpentanoate + NADP(+) = (S)-2-ethyl-2-hydroxy-3-oxobutanoate + NADPH + H(+)
- IlvD, Dihydroxyacid dehydratase (COG0129; EC 4.2.1.9): TWT_RS01275 (WP_038103833.1, 567 aa)
  (2R)-2,3-dihydroxy-3-methylbutanoate = 3-methyl-2-oxobutanoate + H2O
- IlvE, Branched-chain amino acid aminotransferase (COG0115; EC 2.6.1.42): TWT_RS01295 (WP_011102431.1, 361 aa), TWT_RS03025 (WP_011096185.1, 287 aa)
  L-leucine + 2-oxoglutarate = 4-methyl-2-oxopentanoate + L-glutamate
- AspB, Alanine aminotransferase (COG0436; EC 2.6.1.2): TWT_RS04025 (WP_011102747.1, 404 aa)
  L-alanine + 2-oxoglutarate = pyruvate + L-glutamate
Not found in this genome: LeuA (COG0119), LeuC (COG0065), LeuD (COG0066), TyrB (COG1448)
